# Zcwpw2
Organism: Rattus norvegicus (translated from human by orthology)
Evidence: text mining, prediction, high-throughput screens or automatic expansion of pathway diagrams; not curated as such by hand
Identifier: A0A8I6GHL5

Text-mined or predicted regulation:
1. Transcription factors without a cited paper, each regulates transcription of Zcwpw2: A0A8I5ZMQ8, Egr1, Foxa1, Spi1, Tp53 [PAZAR, DoRothEA confidence D]; F7EYG9 [ReMap, DoRothEA confidence D]